L-isoleucine biosynthesis I (from threonine)

Organism: Amborella trichopoda
Source: AmborellaCyc enzyme list, placed on PMN pathways by enzyme name (computationally predicted pathway/genome database)

Reaction steps:
1. L-threonine => (Z)-2-aminobutenoate + H2O (RXN-15122)
   enzyme: threonine deaminase, encoded by V1.0_SCAFFOLD00004.82
2. (Z)-2-aminobutenoate => 2-iminobutanoate (RXN-15121; spontaneous)
3. 2-iminobutanoate + H2O => 2-oxobutanoate + ammonium (EC 3.5.99.10; RXN-15123; spontaneous)
   follows step 1
4. H+ + pyruvate + 2-oxobutanoate => (S)-2-aceto-2-hydroxybutanoate + CO2 (EC 2.2.1.6; ACETOOHBUTSYN-RXN)
   no enzyme is linked to this step in the database
   follows step 1
5. H+ + (S)-2-aceto-2-hydroxybutanoate + NADPH => (R)-2,3-dihydroxy-3-methylpentanoate + NADP+ (EC 1.1.1.86; ACETOOHBUTREDUCTOISOM-RXN)
   no enzyme is linked to this step in the database
6. (R)-2,3-dihydroxy-3-methylpentanoate => (3S)-3-methyl-2-oxopentanoate + H2O (EC 4.2.1.9; DIHYDROXYMETVALDEHYDRAT-RXN)
   no enzyme is linked to this step in the database
7. L-glutamate + (3S)-3-methyl-2-oxopentanoate => L-isoleucine + 2-oxoglutarate (EC 2.6.1.42; BRANCHED-CHAINAMINOTRANSFERILEU-RXN)
   no enzyme is linked to this step in the database

Genes (1): V1.0_SCAFFOLD00004.82

Identifier: ILEUSYN-PWY
Pathway class: L-isoleucine Biosynthesis
Part of: superpathway of branched chain amino acid biosynthesis; superpathway of L-isoleucine biosynthesis I; superpathway of isoleucine and valine biosynthesis
Linked pathways: L-threonine -> L-threonine biosynthesis
Evidence in the reference record: experimental

Summary (from the reference record of this pathway):
All three branched-chain amino acids, leucine, isoleucine and valine, are essential amino acids, which human and animals must obtain from their diet. The biosynthesis pathways in plants are largely inferred from microbial pathways. Valine and leucine are both derived from pyruvate. Their biosynthesis shares the same initial steps. On the other hand, isoleucine is derived from threonine. However, the isoleucine biosynthesis pathway is almost parallel to valine biosynthesis, except for its first step which involves a threonine deaminase. These two pathways share four common enzymes, each enzyme has dual substrate specificity. Many steps in the branched-chain amino acid biosynthesis pathways are commercially significant targets for herbicides. They include threonine deaminase, acetolactate synthase, and ketol-acid reductoisomerase. This pathway occurs in plastids.
